Pyrimidine degradation in Turneriella parva DSM 21527

Genome GCF_000266885.1 (Spirochaetota); 5 of 7 orthologous groups present.

- SsuD, Pyrimidine monooxygenase RutA (COG2141; EC 1.14.99.46): TURPA_RS04725 (WP_014802146.1, 333 aa)
  (1) uracil + FMNH2 + NADH + O2 = (Z)-3-ureidoacrylate + FMN + NAD(+) + H2O + H(+). (2) thymine + FMNH2 + NADH + O2 = (Z)-2-methylureidoacrylate + FMN + NAD(+) + H2O + H(+)
- PncA, Ureidoacrylate amidohydrolase (COG1335; EC 3.5.1.110): TURPA_RS21810 (WP_014803351.1, 778 aa)
  (1) (Z)-3-ureidoacrylate + H2O + H(+) = (Z)-3-aminoacrylate + NH4(+) + CO2. (2) (Z)-2-methylureidoacrylate + H2O + H(+) = (Z)-2-methylaminoacrylate + NH4(+) + CO2
- RidA, Enamine deaminase RidA (COG0251; EC 3.5.99.10): TURPA_RS01930 (WP_014801597.1, 125 aa)
  (1) 2-iminobutanoate + H2O = 2-oxobutanoate + NH4(+). (2) 2-iminopropanoate + H2O = pyruvate + NH4(+)
- NfnB, Malonic semialdehyde reductase (COG0778; EC 1.1.1.298): TURPA_RS00585 (WP_014801336.1, 186 aa), TURPA_RS08840 (WP_014802960.1, 234 aa)
  3-hydroxypropanoate + NADP(+) = 3-oxopropanoate + NADPH + H(+)
- YdfG, 3-hydroxy acid dehydrogenase (COG4221; 1.1.1.298;EC 1.1.1.381): TURPA_RS01000 (WP_281054990.1, 247 aa), TURPA_RS04145 (WP_014802030.1, 272 aa)
  3-hydroxypropanoate + NADP(+) = 3-oxopropanoate + NADPH + H(+); L-allo-threonine + NADP(+) = aminoacetone + CO2 + NADPH
Not found in this genome: RutF (COG1853), UraA (COG2233)
